A KEGG organism pathway
Organism: Bacillus zhangzhouensis (Prokaryotes > Bacteria > Bacilli > Bacillus)
Derived from the reference map by orthology, which does not show that the pathway is active here.
Only part of this genome's gene assignments is listed here.

[Reaction sequence 1]
1) L-Glutamate => N-Acetyl-L-glutamate. Acetyl-CoA + L-Glutamate <=> CoA + N-Acetyl-L-glutamate (R00259, EC 2.3.1.1). Catalysed by glutamate N-acetyltransferase / amino-acid N-acetyltransferase: argJ (NF868_04970).
2) N-Acetyl-L-glutamate => N-Acetyl-L-glutamate 5-phosphate. ATP + N-Acetyl-L-glutamate <=> ADP + N-Acetyl-L-glutamate 5-phosphate (R02649, EC 2.7.2.8). Catalysed by acetylglutamate kinase: argB (NF868_04975).
3) N-Acetyl-L-glutamate 5-phosphate => N-Acetyl-L-glutamate 5-semialdehyde. N-Acetyl-L-glutamate 5-semialdehyde + Orthophosphate + NADP+ <=> N-Acetyl-L-glutamate 5-phosphate + NADPH + H+ (R03443, EC 1.2.1.38). Catalysed by N-acetyl-gamma-glutamyl-phosphate reductase: argC (NF868_04965).
4) N-Acetyl-L-glutamate 5-semialdehyde => N-Acetylornithine. N-Acetylornithine + 2-Oxoglutarate <=> N-Acetyl-L-glutamate 5-semialdehyde + L-Glutamate (R02283, EC 2.6.1.11). Catalysed by acetylornithine/N-succinyldiaminopimelate aminotransferase: NF868_04980.
5) N-Acetylornithine => L-Ornithine. N-Acetylornithine + H2O <=> Acetate + L-Ornithine (R00669, EC 3.5.1.16). Catalysed by acetylornithine deacetylase: NF868_02865. Alternatively: N-Acetylornithine + L-Glutamate <=> L-Ornithine + N-Acetyl-L-glutamate (R02282, EC 2.3.1.35). Catalysed by glutamate N-acetyltransferase / amino-acid N-acetyltransferase: argJ.

[Reaction sequence 2]
1) Carbamoyl phosphate + L-Ornithine => L-Citrulline. Carbamoyl phosphate + L-Ornithine <=> Orthophosphate + L-Citrulline (R01398, EC 2.1.3.3). Catalysed by ornithine carbamoyltransferase: argF (NF868_04995).
2) L-Citrulline + L-Aspartate => N-(L-Arginino)succinate. ATP + L-Citrulline + L-Aspartate <=> AMP + Diphosphate + N-(L-Arginino)succinate (R01954, EC 6.3.4.5). Catalysed by argininosuccinate synthase: NF868_12070.
3) N-(L-Arginino)succinate => L-Arginine + Fumarate. N-(L-Arginino)succinate <=> Fumarate + L-Arginine (R01086, EC 4.3.2.1). Catalysed by argininosuccinate lyase: argH (NF868_12065).

[Reaction sequence 3 (genes listed for only part of it)]
1) Ammonia => L-Glutamine. ATP + L-Glutamate + Ammonia <=> ADP + Orthophosphate + L-Glutamine (R00253, EC 6.3.1.2). Catalysed by glutamine synthetase: glnA (NF868_07670).
2) L-Glutamine => Carbamoyl phosphate. 2 ATP + L-Glutamine + HCO3- + H2O <=> 2 ADP + Orthophosphate + L-Glutamate + Carbamoyl phosphate (R00575, EC 6.3.5.5). Catalysed by carbamoyl-phosphate synthase large subunit: NF868_04990, carB (NF868_06775); carbamoyl-phosphate synthase small subunit: NF868_04985, NF868_06770.
3) Carbamoyl phosphate => L-Citrulline. Reaction R01398 (argF), as in step 1 of reaction sequence 2.
4) L-Citrulline => N-(L-Arginino)succinate. Reaction R01954 (NF868_12070), as in step 2 of reaction sequence 2.
5) N-(L-Arginino)succinate => L-Arginine. Reaction R01086 (argH), as in step 3 of reaction sequence 2.
6) L-Arginine => CO2 + Ammonia. Reaction R13308.

[Further reactions]
* N-Acetyl-L-citrulline => L-Citrulline. N-Acetyl-L-citrulline + H2O <=> Acetate + L-Citrulline (R09107, EC 3.5.1.16). Catalysed by acetylornithine deacetylase: NF868_02865.
* L-Arginine => L-Ornithine + Urea. L-Arginine + H2O <=> L-Ornithine + Urea (R00551, EC 3.5.3.1). Catalysed by arginase: rocF (NF868_01060).
* L-Glutamate <=> Ammonia. L-Glutamate + NAD+ + H2O <=> 2-Oxoglutarate + Ammonia + NADH + H+ (R00243, EC 1.4.1.2). Catalysed by glutamate dehydrogenase: NF868_09185.
* L-Glutamate <=> Ammonia. L-Glutamate + NADP+ + H2O <=> 2-Oxoglutarate + Ammonia + NADPH + H+ (R00248, EC 1.4.1.4). Catalysed by glutamate dehydrogenase (NADP+): gdhA (NF868_16160).
* L-Arginine <=> L-Citrulline. 2 L-Arginine + 3 Reduced flavodoxin + 4 Oxygen <=> 2 L-Citrulline + 2 Nitric oxide + 3 Oxidized flavodoxin + 4 H2O (R11711, EC 1.14.14.47). Catalysed by nitric-oxide synthase, bacterial: NF868_03215.
* L-Glutamine => Ammonia. L-Glutamine + H2O <=> L-Glutamate + Ammonia (R00256, EC 3.5.1.2, 6.3.5.5). Catalysed by glutaminase: NF868_01420, glsA (NF868_06395); carbamoyl-phosphate synthase large subunit: NF868_04990, carB; carbamoyl-phosphate synthase small subunit: NF868_04985, NF868_06770; phosphoribosylformylglycinamidine synthase subunit PurQ / glutaminase: purQ (NF868_02805).

The pathway described above: Arginine biosynthesis - Bacillus zhangzhouensis
KEGG pathway bzh00220
Class: Metabolism > Amino acid metabolism

[Modules complete in this genome]
* Ornithine biosynthesis, glutamate => ornithine (M00028)
* Arginine biosynthesis, ornithine => arginine (M00844)
